Regulon: LOC103839020 targets
Species: Brassica rapa
Database: PlantRegMap
Product: zinc finger protein ZAT10
Method: promoter motif matches that lie in conserved elements or pass the FunTFBS conservation filter

Targets with a functional binding site (FunTFBS) (31):
LOC103854472, LOC103832964, LOC103852008, LOC103865548, LOC103866827, LOC103841094, LOC103836757, LOC103854427, LOC103840718, LOC103867529, LOC103863357, LOC103846862, LOC103847300, LOC103869184, LOC103842019, LOC103827900, LOC103875274, LOC103852294, LOC103831975, LOC103843912, LOC103844314, LOC103845589, LOC103833723, LOC103869415, LOC103873078,
TRNAR-CCG, LOC103841878, LOC103866826, LOC103871115, LOC103845587, LOC103867555

Targets with a motif in a conserved element (419):
LOC103827602, LOC103827728, LOC103827781, LOC103827861, LOC103827988, LOC103828188, LOC103828357, LOC103828688, LOC103828712, LOC103828809, LOC103828920, LOC103829147, LOC103829314, LOC103829420, LOC103829562, LOC103829566, LOC103829568, LOC103829726, LOC103829727, LOC103830123, LOC103830127, LOC103830212, LOC103830317, LOC103830330, LOC103830373,
LOC103830480, LOC103831013, LOC103831089, LOC103831216, LOC103831249, LOC103831260, LOC103831608, LOC103831631, LOC103831669, LOC103831713, LOC103832022, LOC103832188, LOC103832449, LOC103832835, LOC103832931, LOC103833185, LOC103833420, LOC103833838, LOC103833978, LOC103833996, LOC103834004, LOC103834206, LOC103834240, LOC103834368, LOC103834563,
LOC103834898, LOC103834938, LOC103835041, LOC103835142, LOC103835253, LOC103835304, LOC103835375, LOC103835400, LOC103835788, LOC103835822, LOC103835825, LOC103835861, LOC103836012, LOC103836017, LOC103836130, LOC103836315, LOC103836316, LOC103836328, LOC103836413, LOC103836541, LOC103836623, LOC103836663, LOC103836669, LOC103836781, LOC103836783,
LOC103836938, LOC103836996, LOC103837093, LOC103837187, LOC103837313, LOC103837454, LOC103837502, LOC103837532, LOC103837691, LOC103837729, LOC103837881, LOC103837927, LOC103838666, LOC103838784, LOC103838903, LOC103839010, LOC103839020, LOC103839144, LOC103839366, LOC103839376, LOC103839398, LOC103839479, LOC103839538, LOC103839556, LOC103839607,
LOC103839859, LOC103839906, LOC103839929, LOC103840123, LOC103840250, LOC103840263, LOC103840303, LOC103840304, LOC103840429, LOC103840451, LOC103840453, LOC103840509, LOC103840510, LOC103840618, LOC103840734, LOC103840945, LOC103841009, LOC103841222, LOC103841546, LOC103841556, LOC103841557, LOC103841598, LOC103841617, LOC103841784, LOC103841901,
LOC103841921, LOC103841970, LOC103842108, LOC103842151, LOC103842326, LOC103842395, LOC103842417, LOC103842535, LOC103842596, LOC103842946, LOC103843221, LOC103843262, LOC103843289, LOC103843317, LOC103843516, LOC103843765, LOC103843990, LOC103844268, LOC103844310, LOC103844368, LOC103844622, LOC103844639, LOC103844858, LOC103845156, LOC103845262,
LOC103845297, LOC103845369, LOC103845421, LOC103845426, LOC103845481, LOC103845535, LOC103845644, LOC103845727, LOC103845893, LOC103845924, LOC103846400, LOC103846403, LOC103846490, LOC103846511, LOC103846535, LOC103846611, LOC103846697, LOC103846797, LOC103847036, LOC103847129, LOC103847286, LOC103847301, LOC103847302, LOC103847345, LOC103847368,
LOC103847372, LOC103847700, LOC103847743, LOC103847906, LOC103849416, LOC103849453, LOC103850295, LOC103850527, LOC103850721, LOC103851032, LOC103851126, LOC103851136, LOC103851174, LOC103851404, LOC103851551, LOC103851676, LOC103852005, LOC103852126, LOC103852142, LOC103852166, LOC103852175, LOC103852308, LOC103852328, LOC103852447, LOC103852496,
LOC103852526, LOC103852772, LOC103852783, LOC103853090, LOC103853133, LOC103853198, LOC103853218, LOC103853376, LOC103853419, LOC103853430, LOC103853837, LOC103853946, LOC103854081, LOC103854138, LOC103854164, LOC103854187, LOC103854207, LOC103854247, LOC103854273, LOC103854512, LOC103854572, LOC103854646, LOC103854742, LOC103854823, LOC103854939,
LOC103855105, LOC103855136, LOC103855246, LOC103855293, LOC103855337, LOC103855392, LOC103855667, LOC103855923, LOC103855963, LOC103855979, LOC103855990, LOC103856054, LOC103856252, LOC103856268, LOC103856269, LOC103856411, LOC103856530, LOC103856607, LOC103856614, LOC103856723, LOC103856744, LOC103856859, LOC103856861, LOC103856966, LOC103857001,
LOC103857034, LOC103857112, LOC103857179, LOC103857211, LOC103857270, LOC103857418, LOC103857572, LOC103857633, LOC103857955, LOC103857956, LOC103858102, LOC103858127, LOC103858174, LOC103858241, LOC103858281, LOC103858395, LOC103858401, LOC103858466, LOC103858712, LOC103858882, LOC103858969, LOC103859116, LOC103859195, LOC103859197, LOC103859401,
LOC103859402, LOC103859442, LOC103859468, LOC103859483, LOC103859583, LOC103859666, LOC103859689, LOC103859986, LOC103860033, LOC103860035, LOC103860154, LOC103860322, LOC103860561, LOC103860811, LOC103860891, LOC103860892, LOC103860899, LOC103860926, LOC103860974, LOC103860997, LOC103860999, LOC103861296, LOC103861453, LOC103861723, LOC103861798,
LOC103861816, LOC103861964, LOC103862037, LOC103862094, LOC103862116, LOC103862142, LOC103862231, LOC103862458, LOC103862564, LOC103862832, LOC103863017, LOC103863106, LOC103863243, LOC103863279, LOC103863414, LOC103863416, LOC103863418, LOC103863504, LOC103863619, LOC103863738, LOC103863866, LOC103864106, LOC103864153, LOC103864154, LOC103864319,
LOC103864634, LOC103864683, LOC103864695, LOC103864713, LOC103864740, LOC103864822, LOC103864879, LOC103864880, LOC103864951, LOC103865086, LOC103865255, LOC103865294, LOC103865461, LOC103865634, LOC103865691, LOC103865835, LOC103865836, LOC103865849, LOC103865866, LOC103865891, LOC103865915, LOC103865941, LOC103865960, LOC103866052, LOC103866186,
LOC103866481, LOC103866681, LOC103866721, LOC103866977, LOC103867066, LOC103867084, LOC103867158, LOC103867285, LOC103867403, LOC103867571, LOC103867629, LOC103868004, LOC103868355, LOC103868377, LOC103868382, LOC103868551, LOC103868560, LOC103868816, LOC103868849, LOC103869019, LOC103869167, LOC103869355, LOC103869418, LOC103869758, LOC103870250,
LOC103870256, LOC103870318, LOC103870463, LOC103870986, LOC103871425, LOC103871530, LOC103871539, LOC103871559, LOC103871713, LOC103871747, LOC103871748, LOC103871808, LOC103871996, LOC103872135, LOC103872176, LOC103872264, LOC103872270, LOC103872408, LOC103872462, LOC103872512, LOC103872564, LOC103872628, LOC103872779, LOC103873080, LOC103873092,
LOC103873239, LOC103873261, LOC103873494, LOC103873576, LOC103873958, LOC103873962, LOC103874072, LOC103874106, LOC103874166, LOC103874419, LOC103874904, LOC103874907, LOC103874909, TRNAH-GUG, TRNAN-GUU, TRNAT-AGU, TRNAT-CGU, TRNAV-CAC, TRNAY-GUA
